EMBL GEMs Saccharomonospora azurea NA 128: Anaplerotic Reactions
Organism: Saccharomonospora azurea NA 128
7 reactions and 8 genes.
The model file names no subsystems; reactions are grouped by the subsystem or pathway that their identifiers have in BiGG, VMH, KEGG or MetaCyc, so a group may be only a fragment of its pathway.

1. Isocitrate lyase, EC 4.1.3.1
   Isocitrate => Glyoxylate + Succinate  (cytosol)
   Genes: WP_005440245.1

2. Malate synthase, EC 2.3.3.9
   Acetyl-CoA + Glyoxylate + H2O => CoA + H+ + L-Malate  (cytosol)
   Genes: WP_005440243.1 or WP_005444165.1

3. Malic enzyme (NAD), EC 1.1.1.39
   L-Malate + NAD+ => CO2 + NADH + Pyruvate  (cytosol)
   Genes: WP_005440664.1

4. Malic enzyme (NADP), EC 1.1.1.40
   L-Malate + NADP+ => CO2 + NADPH + Pyruvate  (cytosol)
   Genes: WP_005440664.1 or WP_005441428.1

5. Inorganic diphosphatase, EC 3.6.1.1
   H2O + Diphosphate => H+ + 2 Phosphate  (cytosol)
   Genes: WP_005441706.1 or WP_005442996.1

6. Inorganic triphosphatase, EC 3.6.1.25
   H2O + Inorganic triphosphate => H+ + Phosphate + Diphosphate  (cytosol)
   Genes: WP_005442996.1

7. Phosphoenolpyruvate carboxykinase, EC 4.1.1.49
   ATP + Oxaloacetate => ADP + CO2 + Phosphoenolpyruvate  (cytosol)
   Genes: WP_005442379.1

Genes: WP_005440245.1, WP_005440243.1, WP_005444165.1, WP_005440664.1, WP_005441428.1, WP_005441706.1, WP_005442996.1, WP_005442379.1